Organism: Miscanthus sinensis
Source: MsinensisCyc enzyme list, placed on PMN pathways by enzyme name (computationally predicted pathway/genome database)

Reactions in order:
1. a 2,3,4-saturated fatty acyl-[acp] + a malonyl-[acp] + H+ => a 3-oxoacyl-[acyl-carrier protein] + CO2 + a soluble [acyl-carrier protein] (EC 2.3.1.179, 2.3.1.41)
   no enzyme is linked to this step in the database
2. a 3-oxoacyl-[acyl-carrier protein] + NADPH + H+ => a (3R)-3-hydroxyacyl-[acyl-carrier protein] + NADP+ (EC 1.1.1.100)
   enzyme: 3-oxoacyl-[ACP] reductase, encoded by Misin07G233800, Misin12G048100, Misin08G141300, Misin07G363600, Misin15G098500, Misin08G166100, Misin14G080200, Misin14G075400, Misin13G181800, Misin11G042500, Misin07G362100
3. a (3R)-3-hydroxyacyl-[acyl-carrier protein] => a trans-2-enoyl-[acyl-carrier protein] + H2O (EC 4.2.1.59)
   enzyme: 3-hydroxyacyl-[acp] dehydratase, encoded by Misin07G140800, Misin13G056000, Misin17G153900, Misin16G159300
4. a trans-2-enoyl-[acyl-carrier protein] + NADH + H+ => a 2,3,4-saturated fatty acyl-[acp] + NAD+ (EC 1.3.1.9)
   enzyme: 2,3,4-saturated fatty acyl-[acp]:NAD+ oxidoreductase, encoded by Misin07G201500, MisinT351000, Misin07G201400, Misin03G128600, Misin13G198400, Misin13G198300, Misin17G022500, Misin07G332200, Misin16G004600
5. NADPH + a trans-2-enoyl-[acyl-carrier protein] + H+ => a 2,3,4-saturated fatty acyl-[acp] + NADP+ (EC 1.3.1.10, 1.3.1.104, 1.3.1.39)
   enzyme: 2,3,4-saturated fatty acyl-[acp] dehydrogenase, encoded by Misin13G053900, MisinT552200
   follows step 3

Genes (26): Misin07G233800, Misin12G048100, Misin08G141300, Misin07G363600, Misin15G098500, Misin08G166100, Misin14G080200, Misin14G075400, Misin13G181800, Misin11G042500, Misin07G362100, Misin07G140800, Misin13G056000, Misin17G153900, Misin16G159300, Misin07G201500, MisinT351000, Misin07G201400, Misin03G128600, Misin13G198400, Misin13G198300, Misin17G022500, Misin07G332200, Misin16G004600, Misin13G053900, MisinT552200

Pathway name: fatty acid elongation -- saturated

Identifier: FASYN-ELONG-PWY
Pathway class: Fatty Acid Biosynthesis
Linked pathways: an acetoacetyl-[acp] -> fatty acid biosynthesis initiation I
Evidence in the reference record: experimental

Summary (from the reference record of this pathway):
The existence of this pathway in Arabidopsis is supported by literature evidence. The computational assignments of enzymes and genes to the pathway remain to be validated. Condensing enzymes, KAS I and KAS II are responsible for the elongation steps from C4 to C16, and from C16 to C18, respectively.
